# Lipoic acid metabolism - Dactylosporangium sp. AC04546
KEGG pathway dact00785
Organism: Dactylosporangium sp. AC04546 (Prokaryotes > Bacteria > Actinomycetota > Dactylosporangium)
Derived from the reference map by orthology, which does not show that the pathway is active here.
Only part of this genome's gene assignments is listed here.
Class: Metabolism > Metabolism of cofactors and vitamins

[Lipoic acid biosynthesis, plants and bacteria, octanoyl-ACP => dihydrolipoyl-E2/H (module M00881, complete in this genome)]
Step 1: Octanoyl-[acp] => [Lipoyl-carrier protein E2]-N6-octanoyl-L-lysine. Octanoyl-[acp] + Lipoyl-carrier protein E2 <=> [Lipoyl-carrier protein E2]-N6-octanoyl-L-lysine + Acyl-carrier protein (R12427, EC 2.3.1.181). Catalysed by lipoyl(octanoyl) transferase: lipB (KZZ52_39030), lipB (KZZ52_51285).
Step 2: [Lipoyl-carrier protein E2]-N6-octanoyl-L-lysine => Enzyme N6-(dihydrolipoyl)lysine. [Lipoyl-carrier protein E2]-N6-octanoyl-L-lysine + [Fe-S] cluster scaffold protein carrying a [4Fe-4S]2+ cluster + 2 S-Adenosyl-L-methionine + 2 Reduced [2Fe-2S] ferredoxin + 8 H+ <=> Enzyme N6-(dihydrolipoyl)lysine + [Fe-S] cluster scaffold protein + 2 Hydrogen sulfide + 4 Fe2+ + 2 L-Methionine + 2 5'-Deoxyadenosine + 2 Oxidized [2Fe-2S] ferredoxin (R12423, EC 2.8.1.8). Catalysed by lipoyl synthase: lipA (KZZ52_51295).
Step 3: From the substrate of step 1: Octanoyl-[acp] => [Glycine cleavage system H]-N6-octanoyl-L-lysine. Octanoyl-[acp] + Glycine cleavage system H <=> [Glycine cleavage system H]-N6-octanoyl-L-lysine + Acyl-carrier protein (R12428, EC 2.3.1.181). Catalysed by lipoyl(octanoyl) transferase: lipB.
Step 4: [Glycine cleavage system H]-N6-octanoyl-L-lysine => Dihydrolipoylprotein. [Glycine cleavage system H]-N6-octanoyl-L-lysine + [Fe-S] cluster scaffold protein carrying a [4Fe-4S]2+ cluster + 2 S-Adenosyl-L-methionine + 2 Reduced [2Fe-2S] ferredoxin + 8 H+ <=> Dihydrolipoylprotein + [Fe-S] cluster scaffold protein + 2 Hydrogen sulfide + 4 Fe2+ + 2 L-Methionine + 2 5'-Deoxyadenosine + 2 Oxidized [2Fe-2S] ferredoxin (R12424, EC 2.8.1.8). Catalysed by lipoyl synthase: lipA.

[Glycine cleavage system (module M00621, complete in this genome)]
Step 1: Glycine + Lipoylprotein <=> [Protein]-S8-aminomethyldihydrolipoyllysine + CO2 (R03425, EC 1.4.4.2). Catalysed by glycine cleavage system P protein (glycine dehydrogenase): gcvP (KZZ52_40400).
Step 2: [Protein]-S8-aminomethyldihydrolipoyllysine + Tetrahydrofolate <=> Dihydrolipoylprotein + 5,10-Methylenetetrahydrofolate + Ammonia (R04125, EC 2.1.2.10). Catalysed by glycine cleavage system T protein (aminomethyltransferase): gcvT (KZZ52_51250).
Step 3: Dihydrolipoylprotein <=> Lipoylprotein. Dihydrolipoylprotein + NAD+ <=> Lipoylprotein + NADH + H+ (R03815, EC 1.8.1.4). Catalysed by dihydrolipoyl dehydrogenase: lpdA (KZZ52_50840), lpdA (KZZ52_51265).
Step 4: From the substrate of step 2: Glycine + Tetrahydrofolate => Ammonia + 5,10-Methylenetetrahydrofolate. Glycine + Tetrahydrofolate + NAD+ <=> 5,10-Methylenetetrahydrofolate + Ammonia + CO2 + NADH + H+ (R01221, EC 1.4.1.27). Catalysed by glycine cleavage system P protein (glycine dehydrogenase): gcvP; dihydrolipoyl dehydrogenase: lpdA; glycine cleavage system T protein (aminomethyltransferase): gcvT; glycine cleavage system H protein: gcvH (KZZ52_40445).

[Further reactions]
- [Dihydrolipoyllysine-residue acetyltransferase] S-acetyldihydrolipoyllysine => Acetyl-CoA + Enzyme N6-(dihydrolipoyl)lysine. Acetyl-CoA + Enzyme N6-(dihydrolipoyl)lysine <=> CoA + [Dihydrolipoyllysine-residue acetyltransferase] S-acetyldihydrolipoyllysine (R02569, EC 2.3.1.12). Catalysed by pyruvate dehydrogenase E2 component (dihydrolipoyllysine-residue acetyltransferase): sucB (KZZ52_51270).
- Enzyme N6-(dihydrolipoyl)lysine <=> Enzyme N6-(lipoyl)lysine. Enzyme N6-(dihydrolipoyl)lysine + NAD+ <=> Enzyme N6-(lipoyl)lysine + NADH + H+ (R07618, EC 1.8.1.4). Catalysed by dihydrolipoyl dehydrogenase: lpdA.
- Links Thiamin diphosphate + 3-Methyl-2-oxobutanoic acid and 2-Methyl-1-hydroxypropyl-ThPP. 3-Methyl-2-oxobutanoic acid + Thiamin diphosphate <=> 2-Methyl-1-hydroxypropyl-ThPP + CO2 (R07599, EC 1.2.4.4). Catalysed by 2-oxoisovalerate dehydrogenase E1 component subunit alpha: pdhA (KZZ52_00565), pdhA (KZZ52_27420); 2-oxoisovalerate dehydrogenase E1 component: KZZ52_35990.
- Links 2-Methyl-1-hydroxypropyl-ThPP + Enzyme N6-(lipoyl)lysine and Thiamin diphosphate + [Dihydrolipoyllysine-residue (2-methylpropanoyl)transferase] S-(2-methylpropanoyl)dihydrolipoyllysine. 2-Methyl-1-hydroxypropyl-ThPP + Enzyme N6-(lipoyl)lysine <=> [Dihydrolipoyllysine-residue (2-methylpropanoyl)transferase] S-(2-methylpropanoyl)dihydrolipoyllysine + Thiamin diphosphate (R07600, EC 1.2.4.4). Catalysed by 2-oxoisovalerate dehydrogenase E1 component subunit alpha: pdhA; 2-oxoisovalerate dehydrogenase E1 component: KZZ52_35990.
- Links Thiamin diphosphate + 4-Methyl-2-oxopentanoate and 3-Methyl-1-hydroxybutyl-ThPP. 4-Methyl-2-oxopentanoate + Thiamin diphosphate <=> 3-Methyl-1-hydroxybutyl-ThPP + CO2 (R07601, EC 1.2.4.4). Catalysed by 2-oxoisovalerate dehydrogenase E1 component subunit alpha: pdhA; 2-oxoisovalerate dehydrogenase E1 component: KZZ52_35990.
- Links 3-Methyl-1-hydroxybutyl-ThPP + Enzyme N6-(lipoyl)lysine and Thiamin diphosphate + [Dihydrolipoyllysine-residue (2-methylpropanoyl)transferase] S-(3-methylbutanoyl)dihydrolipoyllysine. 3-Methyl-1-hydroxybutyl-ThPP + Enzyme N6-(lipoyl)lysine <=> [Dihydrolipoyllysine-residue (2-methylpropanoyl)transferase] S-(3-methylbutanoyl)dihydrolipoyllysine + Thiamin diphosphate (R07602, EC 1.2.4.4). Catalysed by 2-oxoisovalerate dehydrogenase E1 component subunit alpha: pdhA; 2-oxoisovalerate dehydrogenase E1 component: KZZ52_35990.
- Links Thiamin diphosphate + (S)-3-Methyl-2-oxopentanoic acid and 2-Methyl-1-hydroxybutyl-ThPP. (S)-3-Methyl-2-oxopentanoic acid + Thiamin diphosphate <=> 2-Methyl-1-hydroxybutyl-ThPP + CO2 (R07603, EC 1.2.4.4). Catalysed by 2-oxoisovalerate dehydrogenase E1 component subunit alpha: pdhA; 2-oxoisovalerate dehydrogenase E1 component: KZZ52_35990.
- Links 2-Methyl-1-hydroxybutyl-ThPP + Enzyme N6-(lipoyl)lysine and Thiamin diphosphate + [Dihydrolipoyllysine-residue (2-methylpropanoyl)transferase] S-(2-methylbutanoyl)dihydrolipoyllysine. 2-Methyl-1-hydroxybutyl-ThPP + Enzyme N6-(lipoyl)lysine <=> [Dihydrolipoyllysine-residue (2-methylpropanoyl)transferase] S-(2-methylbutanoyl)dihydrolipoyllysine + Thiamin diphosphate (R07604, EC 1.2.4.4). Catalysed by 2-oxoisovalerate dehydrogenase E1 component subunit alpha: pdhA; 2-oxoisovalerate dehydrogenase E1 component: KZZ52_35990.

[Modules complete in this genome]
- Glycine cleavage system (M00621)
- Lipoic acid biosynthesis, plants and bacteria, octanoyl-ACP => dihydrolipoyl-E2/H (M00881)
